Fatty acid biosynthesis in Vitrella brassicaformis

Class: Lipid metabolism. Proteins placed by automatic annotation (unreviewed entries).

Member: very-long-chain (3R)-3-hydroxyacyl-CoA dehydratase (EC 4.2.1.134). Genes: Vbra_13885 (A0A0G4EYA1)
  a very-long-chain (3R)-3-hydroxyacyl-CoA = a very-long-chain (2E)-enoyl-CoA + H2O [RHEA:45812]
